UDP-D-xylose biosynthesis

Organism: Cucumis sativus
Source: Plant Reactome R-CSA-1119563

Inferred computationally, by protein orthology, from the curated rice pathway; names of forms and residue numbers follow that pathway's proteins.

Parent pathway: Carbohydrate metabolism

Steps:

Step 1. UDP-glucuronate decarboxylase
Inputs: UDP-GlcA
Outputs: UDP-Xyl + CO2
Takes place in: cytosol
Catalyst: LOC101202932, UDP-glucuronate decarboxylase activity (EC 4.1.1.35)
Where:
  UDP-GlcA = UDP-alpha-D-glucuronate(3-)
  UDP-Xyl = UDP-alpha-D-xylose(2-)

Participating genes (1): LOC101202932